Ammonia assimilation cycle

Organism: Arabidopsis thaliana
Source: Plant Reactome R-ATH-1119443; GO: ammonia assimilation cycle (GO:0019676)

Inferred computationally, by protein orthology, from the curated rice pathway; names of forms and residue numbers follow that pathway's proteins.

Part of: Inorganic nutrients metabolism

Steps, following the curated links (steps without a link are placed after those that make their inputs):

Step 1: Formation of L-Gln from L-Glu in plastid
ATP + L-Glu + NH3 => ADP + L-Gln + Pi
Location: plastid stroma
Catalyst: GS2, glutamine synthetase activity (EC 6.3.1.2)
Where:
  L-Glu = L-glutamate(1-)
  L-Gln = L-glutamine zwitterion
Next: step 2, step 3

Step 2: Conversion of L-Gln to L-Glu catalyzed by NADH-GOGAT
NADH + H+ + 2OG + L-Gln => NAD+ + L-Glu
Location: plastid stroma
Catalyst: GLT1 [chloroplast stroma], glutamate synthase (NADH) activity (EC 1.4.1.14)
Where:
  2OG = 2-oxoglutarate(2-)

Step 3: Conversion of L-Gln to L-Glu catalyzed by Fd-GOGAT
2OG + a reduced ferredoxin + L-Gln => an oxidized ferredoxin + L-Glu
Location: plastid stroma
Catalyst: GLU1 [chloroplast stroma], glutamate synthase (ferredoxin) activity (EC 1.4.7.1)

Step 4: Formation of L-Gln from L-Glu in cytosol
NH3 + ATP + L-Glu => ADP + L-Gln + Pi
Location: cytosol
Catalyst: Homologues of glutamate-ammonia ligase, glutamine synthetase activity (EC 6.3.1.2)
Where:
  Homologues of glutamate-ammonia ligase = any of GSR2, GLN1;4, GSR 1
Leads on, in another pathway, to: L-glutamine+2-oxaloglutarate+ 2 reduced ferredoxins->2 L-glutamate+2 oxidized ferredoxins (in Glutamate biosynthesis V); glutamate synthesis (NADH dependent) plastidic (in Glutamate biosynthesis IV)

Genes (6): GLN1;4, GLT1, GLU1, GS2, GSR 1, GSR2